Organism: Chlamydomonas reinhardtii
Source: MapMan bin assignment (PLAZA 5.0)

Component RPSa (1):
- CHLRE_10g432800v5 (ribosomal protein Sa)

Component RPS9 (1):
- CHLRE_08g359750v5 (uncharacterized protein)

Component RPS10 (1):
CHLRE_09g411100v5

Component RPS11 (1):
CHLRE_12g514500v5

Component RPS12 (1):
- CHLRE_04g214503v5 (ribosomal protein S12;uncharacterized protein)

Component RPS13 (1):
CHLRE_07g331900v5

Component RPS14 (1):
- CHLRE_11g480150v5 (ribosomal protein S14)

Component RPS15 (1):
CHLRE_08g360900v5

Component RPS15a (1):
- CHLRE_05g234637v5 (ribosomal protein S15a)

Component RPS16 (1):
CHLRE_13g573351v5

Component RPS17 (1):
CHLRE_12g498250v5

Component RPS2 (1):
- CHLRE_01g039250v5 (ribosomal protein S2;uncharacterized protein)

Component RPS18 (1):
- CHLRE_06g272950v5 (ribosomal protein S18)

Component RPS19 (1):
- CHLRE_02g106600v5 (ribosomal protein S19)

Component RPS20 (1):
CHLRE_16g660150v5

Component RPS21 (1):
CHLRE_03g203450v5

Component RPS23 (1):
- CHLRE_12g504200v5 (ribosomal protein S23)

Component RPS24 (1):
CHLRE_10g456200v5

Component RPS25 (1):
- CHLRE_08g382500v5 (ribosomal protein S25)

Component RPS26 (1):
CHLRE_16g682300v5

Component RPS27 (2):
- CHLRE_02g145250v5 (ribosomal protein S27 isoform B)
- CHLRE_12g529400v5 (ribosomal protein S27 isoform A)

Component RPS27a (1):
- CHLRE_06g273600v5 (ribosomal protein S27a)

Component RPS3 (1):
CHLRE_02g102250v5

Component RPS28 (1):
- CHLRE_12g510450v5 (ribosomal protein S28)

Component RPS29 (1):
- CHLRE_08g358556v5 (ribosomal protein S29;uncharacterized protein)

Component RPS30 (1):
CHLRE_16g666301v5

Associated component RACK1 (1):
CHLRE_06g278222v5

Component RPS3a (1):
CHLRE_13g568650v5

Component RPS4 (1):
- CHLRE_06g308250v5 (ribosomal protein S4)

Component RPS5 (1):
CHLRE_06g290950v5

Component RPS6 (1):
- CHLRE_09g400650v5 (ribosomal protein S6)

Component RPS7 (1):
- CHLRE_12g498900v5 (ribosomal protein S7)

Component RPS8 (1):
CHLRE_06g272800v5

MapMan bin: Protein biosynthesis > ribosome biogenesis > small ribosomal subunit (SSU) > SSU proteome
Identifier: 17.1.3.1
Parent bin: Protein biosynthesis > ribosome biogenesis > small ribosomal subunit (SSU)
Child terms with annotated genes: Protein biosynthesis > ribosome biogenesis > small ribosomal subunit (SSU) > SSU proteome > component RPSa (1); Protein biosynthesis > ribosome biogenesis > small ribosomal subunit (SSU) > SSU proteome > component RPS9 (1); Protein biosynthesis > ribosome biogenesis > small ribosomal subunit (SSU) > SSU proteome > component RPS10 (1); Protein biosynthesis > ribosome biogenesis > small ribosomal subunit (SSU) > SSU proteome > component RPS11 (1); Protein biosynthesis > ribosome biogenesis > small ribosomal subunit (SSU) > SSU proteome > component RPS12 (1); Protein biosynthesis > ribosome biogenesis > small ribosomal subunit (SSU) > SSU proteome > component RPS13 (1); Protein biosynthesis > ribosome biogenesis > small ribosomal subunit (SSU) > SSU proteome > component RPS14 (1); Protein biosynthesis > ribosome biogenesis > small ribosomal subunit (SSU) > SSU proteome > component RPS15 (1); Protein biosynthesis > ribosome biogenesis > small ribosomal subunit (SSU) > SSU proteome > component RPS15a (1); Protein biosynthesis > ribosome biogenesis > small ribosomal subunit (SSU) > SSU proteome > component RPS16 (1); Protein biosynthesis > ribosome biogenesis > small ribosomal subunit (SSU) > SSU proteome > component RPS17 (1); Protein biosynthesis > ribosome biogenesis > small ribosomal subunit (SSU) > SSU proteome > component RPS2 (1); Protein biosynthesis > ribosome biogenesis > small ribosomal subunit (SSU) > SSU proteome > component RPS18 (1); Protein biosynthesis > ribosome biogenesis > small ribosomal subunit (SSU) > SSU proteome > component RPS19 (1); Protein biosynthesis > ribosome biogenesis > small ribosomal subunit (SSU) > SSU proteome > component RPS20 (1); Protein biosynthesis > ribosome biogenesis > small ribosomal subunit (SSU) > SSU proteome > component RPS21 (1); Protein biosynthesis > ribosome biogenesis > small ribosomal subunit (SSU) > SSU proteome > component RPS23 (1); Protein biosynthesis > ribosome biogenesis > small ribosomal subunit (SSU) > SSU proteome > component RPS24 (1); Protein biosynthesis > ribosome biogenesis > small ribosomal subunit (SSU) > SSU proteome > component RPS25 (1); Protein biosynthesis > ribosome biogenesis > small ribosomal subunit (SSU) > SSU proteome > component RPS26 (1); Protein biosynthesis > ribosome biogenesis > small ribosomal subunit (SSU) > SSU proteome > component RPS27 (2); Protein biosynthesis > ribosome biogenesis > small ribosomal subunit (SSU) > SSU proteome > component RPS27a (1); Protein biosynthesis > ribosome biogenesis > small ribosomal subunit (SSU) > SSU proteome > component RPS3 (1); Protein biosynthesis > ribosome biogenesis > small ribosomal subunit (SSU) > SSU proteome > component RPS28 (1); Protein biosynthesis > ribosome biogenesis > small ribosomal subunit (SSU) > SSU proteome > component RPS29 (1); Protein biosynthesis > ribosome biogenesis > small ribosomal subunit (SSU) > SSU proteome > component RPS30 (1); Protein biosynthesis > ribosome biogenesis > small ribosomal subunit (SSU) > SSU proteome > associated component RACK1 (1); Protein biosynthesis > ribosome biogenesis > small ribosomal subunit (SSU) > SSU proteome > component RPS3a (1); Protein biosynthesis > ribosome biogenesis > small ribosomal subunit (SSU) > SSU proteome > component RPS4 (1); Protein biosynthesis > ribosome biogenesis > small ribosomal subunit (SSU) > SSU proteome > component RPS5 (1); Protein biosynthesis > ribosome biogenesis > small ribosomal subunit (SSU) > SSU proteome > component RPS6 (1); Protein biosynthesis > ribosome biogenesis > small ribosomal subunit (SSU) > SSU proteome > component RPS7 (1); Protein biosynthesis > ribosome biogenesis > small ribosomal subunit (SSU) > SSU proteome > component RPS8 (1)
